Organism: Hymenobacter roseosalivarius DSM 11622. Proteins placed by automatic annotation (unreviewed entries).

Sub-pathway: menaquinol from 1,4-dihydroxy-2-naphthoate
Step 1 of 2: 1,4-dihydroxy-2-naphthoate polyprenyltransferase (EC 2.5.1.74). Genes: menA (SAMN00120144_2260, A0A1W1VX31)
  an all-trans-polyprenyl diphosphate + 1,4-dihydroxy-2-naphthoate + H(+) = a 2-demethylmenaquinol + CO2 + diphosphate [RHEA:26478]
Step 2 of 2: demethylmenaquinone methyltransferase (EC 2.1.1.163). Genes: menG (SAMN00120144_1716, A0A1W1W3W4)
  a 2-demethylmenaquinol + S-adenosyl-L-methionine = a menaquinol + S-adenosyl-L-homocysteine + H(+) [RHEA:42640]

Not placed at a step:
Member: 2-succinyl-5-enolpyruvyl-6-hydroxy-3-cyclohexene-1-carboxylic-acid synthase (EC 2.2.1.9). Genes: menD (SAMN00120144_2304, A0A1W1VY05)
  isochorismate + 2-oxoglutarate + H(+) = 5-enolpyruvoyl-6-hydroxy-2-succinyl-cyclohex-3-ene-1-carboxylate + CO2 [RHEA:25593]
Member: 1,4-dihydroxy-2-naphthoyl-CoA synthase (EC 4.1.3.36). Genes: menB (SAMN00120144_2303, A0A1W1VXJ5)
  2-succinylbenzoyl-CoA + H(+) = 1,4-dihydroxy-2-naphthoyl-CoA + H2O [RHEA:26562]

Pathway: menaquinone biosynthesis (quinol/quinone metabolism) in Hymenobacter roseosalivarius DSM 11622.
